3-deoxy-D-manno-octulosonate biosynthesis in Rhodoferax sediminis

Class: Carbohydrate biosynthesis. Proteins placed by automatic annotation (unreviewed entries).

Sub-pathway: 3-deoxy-D-manno-octulosonate from D-ribulose 5-phosphate
Step 2 of 3: 3-deoxy-8-phosphooctulonate synthase (EC 2.5.1.55). Genes: kdsA (EUB48_13605, A0A515DCU4)
  D-arabinose 5-phosphate + phosphoenolpyruvate + H2O = 3-deoxy-alpha-D-manno-2-octulosonate-8-phosphate + phosphate [RHEA:14053]
